D-alanine biosynthesis in Acidisarcina polymorpha

Class: Amino-acid biosynthesis. Proteins placed by automatic annotation (unreviewed entries).

Sub-pathway: D-alanine from L-alanine
Step 1 of 1: alanine racemase (EC 5.1.1.1). Genes: ACPOL_2095 (A0A2Z5FYE4)
  L-alanine = D-alanine [RHEA:20249]
